Pathway: Porphyrin metabolism - Marivivens sp. JLT3646
KEGG pathway don00860
Organism: Marivivens sp. JLT3646 (Prokaryotes > Bacteria > Alphaproteobacteria > Marivivens)
The steps and any description are KEGG's general ones. This genome's genes are matched to them by orthology.
Class: Metabolism > Metabolism of cofactors and vitamins

Cobalamin biosynthesis, cobyrinate a,c-diamide => cobalamin (module M00122, complete in this genome)
1) Cob(II)yrinate a,c diamide => Adenosyl cobyrinate a,c diamide. 2 ATP + 2 Cob(II)yrinate a,c diamide + [Reduced NADPH---hemoprotein reductase] <=> 2 Triphosphate + 2 Adenosyl cobyrinate a,c diamide + [Oxidized NADPH---hemoprotein reductase] (R12184, EC 2.5.1.17). Catalysed by cob(I)alamin adenosyltransferase: BSK21_01075; cob(I)alamin adenosyltransferase: BSK21_00265.
2) Adenosyl cobyrinate a,c diamide => Adenosyl cobyrinate hexaamide. Adenosyl cobyrinate a,c diamide + 4 L-Glutamine + 4 ATP + 4 H2O <=> Adenosyl cobyrinate hexaamide + 4 L-Glutamate + 4 Orthophosphate + 4 ADP (R05225, EC 6.3.5.10). Catalysed by adenosylcobyric acid synthase: BSK21_03215.
3) Adenosyl cobyrinate hexaamide => Adenosyl cobinamide. ATP + Adenosyl cobyrinate hexaamide + (R)-1-Aminopropan-2-ol <=> ADP + Orthophosphate + Adenosyl cobinamide (R07302, EC 6.3.1.10). Catalysed by cobalamin biosynthesis protein CobC: BSK21_00325; adenosylcobinamide-phosphate synthase: BSK21_00320.
4) Adenosyl cobinamide => Adenosyl cobinamide phosphate. Adenosyl cobinamide + ATP <=> Adenosyl cobinamide phosphate + ADP (R05221, EC 2.7.1.156). Catalysed by adenosylcobinamide kinase / adenosylcobinamide-phosphate guanylyltransferase: BSK21_11260. Alternatively: Adenosyl cobinamide + GTP <=> Adenosyl cobinamide phosphate + GDP (R06558, EC 2.7.1.156). Catalysed by adenosylcobinamide kinase / adenosylcobinamide-phosphate guanylyltransferase: BSK21_11260.
- Alternative to steps 3-4: Adenosyl cobyrinate hexaamide => Adenosyl cobinamide phosphate. Adenosyl cobyrinate hexaamide + D-1-Aminopropan-2-ol O-phosphate + ATP <=> Adenosyl cobinamide phosphate + ADP + Orthophosphate (R06529, EC 6.3.1.10). Catalysed by cobalamin biosynthesis protein CobC: BSK21_00325; adenosylcobinamide-phosphate synthase: BSK21_00320.
5) Adenosyl cobinamide phosphate => Adenosine-GDP-cobinamide. Adenosyl cobinamide phosphate + GTP <=> Adenosine-GDP-cobinamide + Diphosphate (R05222, EC 2.7.7.62). Catalysed by adenosylcobinamide kinase / adenosylcobinamide-phosphate guanylyltransferase: BSK21_11260.
6) New starting compound: Dimethylbenzimidazole => N1-(5-Phospho-alpha-D-ribosyl)-5,6-dimethylbenzimidazole. Nicotinate D-ribonucleotide + Dimethylbenzimidazole <=> Nicotinate + N1-(5-Phospho-alpha-D-ribosyl)-5,6-dimethylbenzimidazole + H+ (R04148, EC 2.4.2.21). Catalysed by nicotinate-nucleotide--dimethylbenzimidazole phosphoribosyltransferase: BSK21_02825.
7) N1-(5-Phospho-alpha-D-ribosyl)-5,6-dimethylbenzimidazole => alpha-Ribazole. N1-(5-Phospho-alpha-D-ribosyl)-5,6-dimethylbenzimidazole + H2O <=> alpha-Ribazole + Orthophosphate (R04594, EC 3.1.3.73). Catalysed by alpha-ribazole phosphatase: BSK21_11265.
8) Adenosine-GDP-cobinamide + alpha-Ribazole => Cobamide coenzyme. Cobamide coenzyme + GMP <=> Adenosine-GDP-cobinamide + alpha-Ribazole (R05223, EC 2.7.8.26). Catalysed by adenosylcobinamide-GDP ribazoletransferase: BSK21_02820.

Cobalamin biosynthesis, anaerobic, uroporphyrinogen III => sirohydrochlorin => cobyrinate a,c-diamide (module M00924, partly present)
1) Uroporphyrinogen III => Precorrin 2. 2 S-Adenosyl-L-methionine + Uroporphyrinogen III <=> 2 S-Adenosyl-L-homocysteine + Precorrin 2 (R03194, EC 2.1.1.107). Catalysed by uroporphyrin-III C-methyltransferase / precorrin-2 dehydrogenase / sirohydrochlorin ferrochelatase: BSK21_05515; uroporphyrin-III C-methyltransferase: BSK21_06205.
2) Precorrin 2 => Sirohydrochlorin. Precorrin 2 + NAD+ <=> Sirohydrochlorin + NADH + H+ (R03947, EC 1.3.1.76). Catalysed by uroporphyrin-III C-methyltransferase / precorrin-2 dehydrogenase / sirohydrochlorin ferrochelatase: BSK21_05515.
3) Sirohydrochlorin => Cobalt-sirohydrochlorin. Sirohydrochlorin + Cobalt ion <=> Cobalt-sirohydrochlorin + 2 H+ (R05807, EC 4.99.1.3). Catalysed by sirohydrochlorin cobaltochelatase: BSK21_00345.
4) Cobalt-sirohydrochlorin => Cobalt-factor III. Cobalt-sirohydrochlorin + S-Adenosyl-L-methionine <=> Cobalt-factor III + S-Adenosyl-L-homocysteine (R05808, EC 2.1.1.151). Catalysed by precorrin-2/cobalt-factor-2 C20-methyltransferase: BSK21_00360.
5) Cobalt-factor III => Cobalt-precorrin 4. S-Adenosyl-L-methionine + Cobalt-factor III + Reduced acceptor <=> S-Adenosyl-L-homocysteine + Cobalt-precorrin 4 + Acceptor (R11580, EC 2.1.1.272). Catalysed by cobalt-precorrin 5A hydrolase / cobalt-factor III methyltransferase / precorrin-3B C17-methyltransferase: BSK21_00365.
6) Cobalt-precorrin 4 => Cobalt-precorrin 5A. Cobalt-precorrin 4 + S-Adenosyl-L-methionine <=> Cobalt-precorrin 5A + S-Adenosyl-L-homocysteine (R05810, EC 2.1.1.271). Catalysed by precorrin-4/cobalt-precorrin-4 C11-methyltransferase: BSK21_00370.
7) Cobalt-precorrin 5A => Cobalt-precorrin 5B. Cobalt-precorrin 5A + H2O <=> Cobalt-precorrin 5B + Acetaldehyde (R07772, EC 3.7.1.12). Catalysed by cobalt-precorrin 5A hydrolase / cobalt-factor III methyltransferase / precorrin-3B C17-methyltransferase: BSK21_00365.
8) Cobalt-precorrin 5B => Cobalt-precorrin 6. Cobalt-precorrin 5B + S-Adenosyl-L-methionine <=> Cobalt-precorrin 6 + S-Adenosyl-L-homocysteine (R07773, EC 2.1.1.195). Catalysed by cobalt-precorrin-5B (C1)-methyltransferase: BSK21_06210.
9) Cobalt-precorrin 6 => Cobalt-dihydro-precorrin 6. Cobalt-precorrin 6 + NADH + H+ <=> Cobalt-dihydro-precorrin 6 + NAD+ (R05812, EC 1.3.1.106). Catalysed by precorrin-6A/cobalt-precorrin-6A reductase: BSK21_06215.
10) Cobalt-dihydro-precorrin 6 => Cobalt-precorrin 7. Cobalt-dihydro-precorrin 6 + S-Adenosyl-L-methionine <=> Cobalt-precorrin 7 + S-Adenosyl-L-homocysteine + CO2 (R07774, EC 2.1.1.196). Catalysed by precorrin-6B C5,15-methyltransferase / cobalt-precorrin-6B C5,C15-methyltransferase: BSK21_00355.
11) Cobalt-precorrin 7 => Cobalt-precorrin 8. Cobalt-precorrin 7 + S-Adenosyl-L-methionine <=> Cobalt-precorrin 8 + S-Adenosyl-L-homocysteine (R07775, EC 2.1.1.289). Catalysed by precorrin-6B C5,15-methyltransferase / cobalt-precorrin-6B C5,C15-methyltransferase: BSK21_00355.
12) Cobalt-precorrin 8 <=> Cobyrinate (R05814, EC 5.4.99.60). Catalysed by precorrin-8X/cobalt-precorrin-8 methylmutase: BSK21_00350.
13) Cobyrinate => Cob(II)yrinate a,c diamide. Cobyrinate + 2 L-Glutamine + 2 ATP + 2 H2O <=> Cob(II)yrinate a,c diamide + 2 L-Glutamate + 2 ADP + 2 Orthophosphate (R05815, EC 6.3.5.11). Catalysed by cobyrinic acid a,c-diamide synthase: BSK21_06200.

Heme biosynthesis, plants and bacteria, glutamate => heme (module M00121, partly present)
1) L-Glutamate => L-Glutamyl-tRNA(Glu). tRNA(Glu) + L-Glutamate + ATP <=> L-Glutamyl-tRNA(Glu) + Diphosphate + AMP (R05578, EC 6.1.1.17). Catalysed by glutamyl-tRNA synthetase: BSK21_02630, BSK21_07500.
2) L-Glutamyl-tRNA(Glu) => (S)-4-Amino-5-oxopentanoate. Reaction R04109. No gene is listed for this step.
3) (S)-4-Amino-5-oxopentanoate => 5-Aminolevulinate. 5-Aminolevulinate <=> (S)-4-Amino-5-oxopentanoate (R02272, EC 5.4.3.8). Catalysed by glutamate-1-semialdehyde 2,1-aminomutase: BSK21_06025.
4) 5-Aminolevulinate => Porphobilinogen. 2 5-Aminolevulinate <=> Porphobilinogen + 2 H2O (R00036, EC 4.2.1.24). Catalysed by porphobilinogen synthase: BSK21_06350.
5) Porphobilinogen => Hydroxymethylbilane. 4 Porphobilinogen + H2O <=> Hydroxymethylbilane + 4 Ammonia (R00084, EC 2.5.1.61). Catalysed by hydroxymethylbilane synthase: BSK21_02170.
6) Hydroxymethylbilane => Uroporphyrinogen III. Hydroxymethylbilane <=> Uroporphyrinogen III + H2O (R03165, EC 4.2.1.75). Catalysed by uroporphyrinogen-III synthase: BSK21_14335.
7) Uroporphyrinogen III => Coproporphyrinogen III. Uroporphyrinogen III <=> Coproporphyrinogen III + 4 CO2 (R03197, EC 4.1.1.37). Catalysed by uroporphyrinogen decarboxylase: BSK21_02165.
8) Coproporphyrinogen III => Protoporphyrinogen IX. Coproporphyrinogen III + Oxygen <=> Protoporphyrinogen IX + 2 CO2 + 2 H2O (R03220, EC 1.3.3.3). Catalysed by coproporphyrinogen III oxidase: BSK21_02155. Alternatively: Coproporphyrinogen III + 2 S-Adenosyl-L-methionine <=> Protoporphyrinogen IX + 2 CO2 + 2 L-Methionine + 2 5'-Deoxyadenosine (R06895, EC 1.3.98.3). Catalysed by oxygen-independent coproporphyrinogen III oxidase: BSK21_12985.
9) Protoporphyrinogen IX => Protoporphyrin. Protoporphyrinogen IX + 3 Acceptor <=> Protoporphyrin + 3 Reduced acceptor (R12605, EC 1.3.99.-). Catalysed by protoporphyrinogen IX oxidase: BSK21_14185.
10) Protoporphyrin => Heme. Protoporphyrin + Fe2+ <=> Heme + 2 H+ (R00310, EC 4.98.1.1). Catalysed by protoporphyrin/coproporphyrin ferrochelatase: BSK21_14040.

Cobalamin biosynthesis, aerobic, uroporphyrinogen III => precorrin 2 => cobyrinate a,c-diamide (module M00925, partly present)
1) Uroporphyrinogen III => Precorrin 2. Reaction R03194 (BSK21_05515, BSK21_06205), as in step 1 of module M00924.
2) Precorrin 2 => Precorrin 3A. S-Adenosyl-L-methionine + Precorrin 2 <=> S-Adenosyl-L-homocysteine + Precorrin 3A + H+ (R03948, EC 2.1.1.130). Catalysed by precorrin-2/cobalt-factor-2 C20-methyltransferase: BSK21_00360.
3) Precorrin 3A => Precorrin 3B. Reaction R05217. No gene is listed for this step.
4) Precorrin 3B => Precorrin 4. S-Adenosyl-L-methionine + Precorrin 3B <=> S-Adenosyl-L-homocysteine + Precorrin 4 (R05180, EC 2.1.1.131). Catalysed by cobalt-precorrin 5A hydrolase / cobalt-factor III methyltransferase / precorrin-3B C17-methyltransferase: BSK21_00365.
5) Precorrin 4 => Precorrin 5. S-Adenosyl-L-methionine + Precorrin 4 <=> S-Adenosyl-L-homocysteine + Precorrin 5 (R05181, EC 2.1.1.133). Catalysed by precorrin-4/cobalt-precorrin-4 C11-methyltransferase: BSK21_00370.
6) Precorrin 5 => Precorrin 6X. Reaction R05219. No gene is listed for this step.
7) Precorrin 6X => Precorrin 6Y. Precorrin 6Y + NADP+ <=> Precorrin 6X + NADPH + H+ (R05150, EC 1.3.1.54). Catalysed by precorrin-6A/cobalt-precorrin-6A reductase: BSK21_06215.
8) Precorrin 6Y => Precorrin 8X. 2 S-Adenosyl-L-methionine + Precorrin 6Y <=> 2 S-Adenosyl-L-homocysteine + Precorrin 8X + CO2 (R05149, EC 2.1.1.132). Catalysed by precorrin-6B C5,15-methyltransferase / cobalt-precorrin-6B C5,C15-methyltransferase: BSK21_00355.
9) Precorrin 8X <=> Hydrogenobyrinate (R05177, EC 5.4.99.61). Catalysed by precorrin-8X/cobalt-precorrin-8 methylmutase: BSK21_00350.
10) Hydrogenobyrinate => Hydrogenobyrinate a,c diamide. Hydrogenobyrinate + 2 L-Glutamine + 2 ATP + 2 H2O <=> Hydrogenobyrinate a,c diamide + 2 Orthophosphate + 2 L-Glutamate + 2 ADP (R05224, EC 6.3.5.9). Catalysed by cobyrinic acid a,c-diamide synthase: BSK21_06200.
11) Hydrogenobyrinate a,c diamide => Cob(II)yrinate a,c diamide. Hydrogenobyrinate a,c diamide + Cobalt ion + ATP + H2O <=> Cob(II)yrinate a,c diamide + Orthophosphate + ADP + H+ (R05227, EC 6.6.1.2). Catalysed by cobaltochelatase CobN: BSK21_00275; cobaltochelatase CobS: BSK21_04360; cobaltochelatase CobT: BSK21_04350.

Further reactions
- Coproporphyrin III => Fe-coproporphyrin III. Fe-coproporphyrin III + 2 H+ <=> Coproporphyrin III + Fe2+ (R11329, EC 4.99.1.9). Catalysed by protoporphyrin/coproporphyrin ferrochelatase: BSK21_14040.
- Glycine => 5-Aminolevulinate. Succinyl-CoA + Glycine <=> 5-Aminolevulinate + CoA + CO2 (R00830, EC 2.3.1.37). Catalysed by 5-aminolevulinate synthase: BSK21_03800, BSK21_10430.
- Sirohydrochlorin => Siroheme. Siroheme + 2 H+ <=> Fe2+ + Sirohydrochlorin (R02864, EC 4.99.1.4). Catalysed by uroporphyrin-III C-methyltransferase / precorrin-2 dehydrogenase / sirohydrochlorin ferrochelatase: BSK21_05515.
- Cob(I)yrinate a,c diamide => Adenosyl cobyrinate a,c diamide. Cob(I)yrinate a,c diamide + ATP <=> Adenosyl cobyrinate a,c diamide + Triphosphate (R05220, EC 2.5.1.17). Catalysed by cob(I)alamin adenosyltransferase: BSK21_01075; cob(I)alamin adenosyltransferase: BSK21_00265.
- Uroporphyrinogen I => Coproporphyrinogen I. Uroporphyrinogen I <=> Coproporphyrinogen I + 4 CO2 (R04972, EC 4.1.1.37). Catalysed by uroporphyrinogen decarboxylase: BSK21_02165.
- Heme => Heme O. Heme + H2O + trans,trans-Farnesyl diphosphate <=> Heme O + Diphosphate (R07411, EC 2.5.1.141). Catalysed by heme o synthase: BSK21_11910.
- Heme O => Heme A. Heme O + H2O + 2 Acceptor <=> Heme A + 2 Reduced acceptor (R07412, EC 1.17.99.9). Catalysed by heme a synthase: BSK21_06740.
- Cob(I)alamin => Cobamide coenzyme. ATP + Cob(I)alamin <=> Triphosphate + Cobamide coenzyme (R01492, EC 2.5.1.17). Catalysed by cob(I)alamin adenosyltransferase: BSK21_01075; cob(I)alamin adenosyltransferase: BSK21_00265.
- Cobinamide => Adenosyl cobinamide. ATP + Cobinamide <=> Triphosphate + Adenosyl cobinamide (R07268, EC 2.5.1.17). Catalysed by cob(I)alamin adenosyltransferase: BSK21_01075; cob(I)alamin adenosyltransferase: BSK21_00265.

Modules complete in this genome
- Cobalamin biosynthesis, cobyrinate a,c-diamide => cobalamin (M00122)
